N(7)-methylguanine-tRNA biosynthesis in Bartonella melophagi K-2C

Class: tRNA modification. Proteins placed by automatic annotation (unreviewed entries).

Member: tRNA (guanine(46)-N(7))-methyltransferase (EC 2.1.1.33). Genes: trmB (ME3_00076, J0ZSV5)
  guanosine(46) in tRNA + S-adenosyl-L-methionine = N(7)-methylguanosine(46) in tRNA + S-adenosyl-L-homocysteine [RHEA:42708]
